A KEGG organism pathway
Organism: Pseudoxanthomonas daejeonensis (Prokaryotes > Bacteria > other Gammaproteobacteria > Pseudoxanthomonas)
Projected from a reference pathway through KEGG orthologs, so not all of it need apply to this organism.
Only part of this genome's gene assignments is listed here.

[Reactions]
  5-Oxopentanoate <=> Glutarate. 5-Oxopentanoate + NAD+ + H2O <=> Glutarate + NADH + H+ (R02401, EC 1.2.1.20). Catalysed by succinate-semialdehyde dehydrogenase / glutarate-semialdehyde dehydrogenase: MNQ95_01440.
  Glutaryl-CoA => Crotonoyl-CoA. Glutaryl-CoA + Electron-transferring flavoprotein <=> Crotonoyl-CoA + Reduced electron-transferring flavoprotein + CO2 (R02488, EC 1.3.8.6). Catalysed by glutaryl-CoA dehydrogenase: MNQ95_13245.
  Crotonoyl-CoA => (S)-3-Hydroxybutanoyl-CoA. (S)-3-Hydroxybutanoyl-CoA <=> Crotonoyl-CoA + H2O (R03026, EC 4.2.1.17). Catalysed by 3-hydroxyacyl-CoA dehydrogenase / enoyl-CoA hydratase / 3-hydroxybutyryl-CoA epimerase: MNQ95_00895.
  (S)-3-Hydroxybutanoyl-CoA <=> Acetoacetyl-CoA. (S)-3-Hydroxybutanoyl-CoA + NAD+ <=> Acetoacetyl-CoA + NADH + H+ (R01975, EC 1.1.1.35). Catalysed by 3-hydroxyacyl-CoA dehydrogenase / enoyl-CoA hydratase / 3-hydroxybutyryl-CoA epimerase: MNQ95_00895.
  Acetoacetyl-CoA => Acetyl-CoA. 2 Acetyl-CoA <=> CoA + Acetoacetyl-CoA (R00238, EC 2.3.1.9). Catalysed by acetyl-CoA C-acetyltransferase: MNQ95_06045, MNQ95_13835.
  L-2-Aminoadipate 6-semialdehyde <=> L-2-Aminoadipate (R13037). Catalysed by L-aminoadipate-semialdehyde dehydrogenase: MNQ95_00185.
  [Dihydrolipoyllysine-residue succinyltransferase] S-glutaryldihydrolipoyllysine => Glutaryl-CoA. Glutaryl-CoA + Enzyme N6-(dihydrolipoyl)lysine <=> CoA + [Dihydrolipoyllysine-residue succinyltransferase] S-glutaryldihydrolipoyllysine (R02571, EC 2.3.1.61). Catalysed by 2-oxoglutarate dehydrogenase E2 component (dihydrolipoamide succinyltransferase): sucB (MNQ95_13040).
  Enzyme N6-(dihydrolipoyl)lysine => Enzyme N6-(lipoyl)lysine. Enzyme N6-(dihydrolipoyl)lysine + NAD+ <=> Enzyme N6-(lipoyl)lysine + NADH + H+ (R07618, EC 1.8.1.4). Catalysed by dihydrolipoyl dehydrogenase: lpdA (MNQ95_04845), lpdA (MNQ95_13035).

This pathway is Lysine degradation - Pseudoxanthomonas daejeonensis.
KEGG pathway pdd00310
Class: Metabolism > Amino acid metabolism
